Coenzyme F0 biosynthesis in Segniliparus rugosus ATCC BAA-974

Class: Cofactor biosynthesis. Proteins placed by automatic annotation (unreviewed entries).

Member: 5-amino-6-(D-ribitylamino)uracil--L-tyrosine 4-hydroxyphenyl transferase (EC 2.5.1.147); 7,8-didemethyl-8-hydroxy-5-deazariboflavin synthase (EC 4.3.1.32). Genes: HMPREF9336_00544 (E5XM25)
  5-amino-6-(D-ribitylamino)uracil + L-tyrosine + S-adenosyl-L-methionine = 5-amino-5-(4-hydroxybenzyl)-6-(D-ribitylimino)-5,6-dihydrouracil + 2-iminoacetate + 5'-deoxyadenosine + L-methionine + H(+) [RHEA:55200]
  5-amino-5-(4-hydroxybenzyl)-6-(D-ribitylimino)-5,6-dihydrouracil + S-adenosyl-L-methionine = 7,8-didemethyl-8-hydroxy-5-deazariboflavin + 5'-deoxyadenosine + L-methionine + NH4(+) + H(+) [RHEA:55204]
